FMN biosynthesis in Campylobacter curvus 525.92

Class: Cofactor biosynthesis. Proteins placed by automatic annotation (unreviewed entries).

Sub-pathway: FMN from riboflavin (ATP route)
Step 1 of 1: riboflavin kinase (EC 2.7.1.26); FAD synthase (EC 2.7.7.2). Genes: ribF (CCV52592_1563, A7GXS6)
  riboflavin + ATP = FMN + ADP + H(+) [RHEA:14357]
  FMN + ATP + H(+) = FAD + diphosphate [RHEA:17237]
